Pyridoxine 5'-phosphate biosynthesis in Neotabrizicola shimadae

Class: Cofactor biosynthesis. Proteins placed by automatic annotation (unreviewed entries).

Sub-pathway: pyridoxine 5'-phosphate from D-erythrose 4-phosphate
Step 4 of 5: 4-hydroxythreonine-4-phosphate dehydrogenase (EC 1.1.1.262). Genes: pdxA (JO391_06535, A0A8G1EED5)
  4-(phosphooxy)-L-threonine + NAD(+) = 3-amino-2-oxopropyl phosphate + CO2 + NADH [RHEA:32275]
Step 5 of 5: pyridoxine 5'-phosphate synthase (EC 2.6.99.2). Genes: pdxJ (JO391_18700, A0A8G1EBJ6)
  3-amino-2-oxopropyl phosphate + 1-deoxy-D-xylulose 5-phosphate = pyridoxine 5'-phosphate + phosphate + 2 H2O + H(+) [RHEA:15265]
